One subsystem of EMBL GEMs Endozoicomonas montiporae CL 33, a genome-scale metabolic model of Endozoicomonas montiporae CL 33: 37 reactions and 25 genes.
The model file names no subsystems; reactions are grouped by the subsystem or pathway that their identifiers have in BiGG, VMH, KEGG or MetaCyc, so a group may be only a fragment of its pathway.

reaction | equation | compartment | EC | gene rule | PMID
Arsenate reductase | Arsenate + 2 Reduced glutathione -> Arsenite + Oxidized glutathione + H2O | cytosol | 1.20.4.1 | WP_034872387.1 | -
Calcium / sodium antiporter (1:1) | Calcium [cytosol] + Sodium [periplasm] <-> Sodium [cytosol] + Calcium [periplasm] | several | - | WP_034878772.1 | -
Chloride transport out via proton antiport (2:1) (periplasm) | H+ [cytosol] + 2 Chloride [periplasm] -> 2 Chloride [cytosol] + H+ [periplasm] | several | - | WP_051789803.1 | -
Cobalt (Co+2) ABC transporter (periplasm) | ATP [cytosol] + Co2+ [cytosol] + H2O [cytosol] -> ADP [cytosol] + H+ [cytosol] + Phosphate [cytosol] + Co2+ [periplasm] | several | - | WP_082212165.1 | -
Cobalt (Co+2) transport out via proton antiport (periplasm) | Co2+ [cytosol] + H+ [periplasm] -> H+ [cytosol] + Co2+ [periplasm] | several | - | WP_051789309.1 | -
Copper (Cu+2) ABC transporter (periplasm) | ATP [cytosol] + Cu2+ [cytosol] + H2O [cytosol] -> ADP [cytosol] + H+ [cytosol] + Phosphate [cytosol] + Cu2+ [periplasm] | several | 3.6.3.4 | WP_082212165.1 | -
Cyanide sulfurtransferase (periplasmic) | Hydrogen cyanide + Thiosulfate -> H+ + Sulfite + Thiocyanate | periplasm | 2.8.1.1 | WP_082211682.1 | -
Iron (III) transport via ABC system (periplasm to cytoplasm) | ATP [cytosol] + H2O [cytosol] + Fe3+ [periplasm] -> ADP [cytosol] + Fe3+ [cytosol] + H+ [cytosol] + Phosphate [cytosol] | several | 3.6.3.30 | WP_034878964.1 and WP_034878965.1 and WP_034878966.1 | -
Mercury (Hg+2) ABC transporter (periplasm) | ATP [cytosol] + H2O [cytosol] + Hg2+ [cytosol] -> ADP [cytosol] + H+ [cytosol] + Phosphate [cytosol] + Hg2+ [periplasm] | several | - | WP_082212165.1 | -
Mercury (Hg+2) transport out via proton antiport (periplasm) | Hg2+ [cytosol] + H+ [periplasm] -> H+ [cytosol] + Hg2+ [periplasm] | several | - | WP_051789309.1 | -
Magnesium (Mg+2) ABC transporter (ubtake, periplasm) | ATP [cytosol] + H2O [cytosol] + Magnesium [periplasm] -> ADP [cytosol] + H+ [cytosol] + Magnesium [cytosol] + Phosphate [cytosol] | several | 3.6.3.2 | WP_034878160.1 | -
Manganese (Mn+2) transport out via proton antiport (periplasm) | Mn2+ [cytosol] + H+ [periplasm] -> H+ [cytosol] + Mn2+ [periplasm] | several | - | WP_051789309.1 | -
Molybdate transport via ABC system (periplasm) | ATP [cytosol] + H2O [cytosol] + Molybdate [periplasm] -> ADP [cytosol] + H+ [cytosol] + Molybdate [cytosol] + Phosphate [cytosol] | several | 3.6.3.29 | - | -
Nitrious oxide transport (diffusion) | Nitrous oxide [periplasm] <-> Nitrous oxide [cytosol] | several | - | none (spontaneous) | -
Sodium proton antiporter (H:NA is 2) (periplasm) | Sodium [cytosol] + 2 H+ [periplasm] -> 2 H+ [cytosol] + Sodium [periplasm] | several | - | WP_051789954.1 | -
Sodium transport out via proton antiport (cytoplasm to periplasm) | Sodium [cytosol] + H+ [periplasm] -> H+ [cytosol] + Sodium [periplasm] | several | - | WP_034872832.1 or WP_051790692.1 | -
Ammonia reversible transport (periplasm) | Ammonium [periplasm] <-> Ammonium [cytosol] | several | - | none (spontaneous) | -
NO transport (diffusion) | Nitric oxide [periplasm] <-> Nitric oxide [cytosol] | several | - | none (spontaneous) | -
O2 transport via diffusion (periplasm) | O2 [periplasm] <-> O2 [cytosol] | several | - | none (spontaneous) | -
Phosphate transport via ABC system (uptake, periplasm) | ATP [cytosol] + H2O [cytosol] + Phosphate [periplasm] -> ADP [cytosol] + H+ [cytosol] + 2 Phosphate [cytosol] | several | 3.6.3.27 | WP_034879166.1 and WP_034879170.1 and WP_051790623.1 and WP_082212335.1 | -
Salmochelin S4 Fe III transport via ABC system periplasm | ATP [cytosol] + H2O [cytosol] + Salmochelin-S4-Fe-III [periplasm] -> ADP [cytosol] + H+ [cytosol] + Phosphate [cytosol] + Salmochelin-S4-Fe-III [cytosol] | several | - | - | -
Salmochelin S4 Fe III reduction Fe III unloading | Reduced FMN + 2 Salmochelin-S4-Fe-III -> 2 Fe2+ + FMN + 2 H+ + 2 Salmochelin-S4 | cytosol | - | - | -
Iron (Fe+2) transport out via proton antiport (periplasm) | Fe2+ [cytosol] + H+ [periplasm] -> H+ [cytosol] + Fe2+ [periplasm] | several | - | WP_051789309.1 | -
Iron (II) transport via ABC system (periplasm) | ATP [cytosol] + H2O [cytosol] + Fe2+ [periplasm] -> ADP [cytosol] + Fe2+ [cytosol] + H+ [cytosol] + Phosphate [cytosol] | several | - | WP_051789563.1 | -
Salmochelin S4 transport secretion periplasm | H+ [periplasm] + Salmochelin-S4 [periplasm] -> H+ [cytosol] + Salmochelin-S4 [extracellular space] | several | - | - | -
Sulfate transport in via proton symport (periplasm to cytoplasm) | H+ [periplasm] + Sulfate [periplasm] -> H+ [cytosol] + Sulfate [cytosol] | several | - | - | -
Cadmium (Cd+2) ABC transporter (periplasm) | ATP [cytosol] + Cadmium [cytosol] + H2O [cytosol] -> ADP [cytosol] + H+ [cytosol] + Phosphate [cytosol] + Cadmium [periplasm] | several | 3.6.3.46 | WP_082212165.1 | -
Cadmium (+2) transport in via permease (no H+) | Cadmium [periplasm] -> Cadmium [cytosol] | several | - | - | -
Cadmium (Cd+2) transport out via proton antiport (periplasm) | Cadmium [cytosol] + H+ [periplasm] -> H+ [cytosol] + Cadmium [periplasm] | several | - | WP_051789309.1 | -
Potassium transport in via proton symport (periplasm) | H+ [periplasm] + Potassium [periplasm] -> H+ [cytosol] + Potassium [cytosol] | several | - | WP_034878984.1 or (WP_034878982.1 and WP_034878984.1) | -
Potassium transport out via proton antiport (periplasm) | Potassium [cytosol] + H+ [periplasm] -> H+ [cytosol] + Potassium [periplasm] | several | - | WP_034872832.1 or WP_034872930.1 or WP_034872935.1 or WP_051790692.1 | -
Nickle (Ni+2) ABC transporter (periplasm) | ATP [cytosol] + H2O [cytosol] + Nickel [cytosol] -> ADP [cytosol] + H+ [cytosol] + Phosphate [cytosol] + Nickel [periplasm] | several | 3.6.3.24 | WP_082212165.1 | -
Nickel (+2) transport in via permease (no H+) | Nickel [periplasm] -> Nickel [cytosol] | several | - | - | -
Nickle (Ni+2) transport out via proton antiport (periplasm) | Nickel [cytosol] + H+ [periplasm] -> H+ [cytosol] + Nickel [periplasm] | several | - | WP_051789309.1 | -
Zinc (Zn+2) ABC transporter, efflux (periplasm) | ATP [cytosol] + H2O [cytosol] + Zinc [cytosol] -> ADP [cytosol] + H+ [cytosol] + Phosphate [cytosol] + Zinc [periplasm] | several | 3.6.3.5 | WP_082212165.1 | -
Zinc (Zn+2) transport via ABC system (periplasm) | ATP [cytosol] + H2O [cytosol] + Zinc [periplasm] -> ADP [cytosol] + H+ [cytosol] + Phosphate [cytosol] + Zinc [cytosol] | several | 3.6.3.5 | WP_034879034.1 and WP_034879048.1 and WP_034879266.1 | -
Zinc (Zn+2) transport out via proton antiport (periplasm) | Zinc [cytosol] + H+ [periplasm] -> H+ [cytosol] + Zinc [periplasm] | several | - | WP_051789309.1 | -

Subsystem: Inorganic Ion Transport and Metabolism